Organism: Tritonibacter horizontis. Proteins placed by automatic annotation (unreviewed entries).

Member: 3-deoxy-8-phosphooctulonate synthase (EC 2.5.1.55). Genes: kdsA (TRIHO_09700, A0A132C0Q4)
  D-arabinose 5-phosphate + phosphoenolpyruvate + H2O = 3-deoxy-alpha-D-manno-2-octulosonate-8-phosphate + phosphate [RHEA:14053]

Pathway: lipopolysaccharide biosynthesis (bacterial outer membrane biogenesis) in Tritonibacter horizontis.
